HB6 targets
Camelina sativa, PlantRegMap

Transcription factor gene: Csa16g044190
Product: homeobox protein 6
Method: promoter motif matches that lie in conserved elements or pass the FunTFBS conservation filter

Targets with a functional binding site (FunTFBS) (30):
Csa01g030710, Csa02g068440, Csa03g025160, Csa03g052830, Csa04g061640, Csa05g006500, Csa05g025730, Csa06g047970, Csa06g050140, Csa06g052690, Csa07g019830, Csa08g002890, Csa08g011870, Csa08g048470, Csa08g049170, Csa09g090410, Csa10g014370, Csa11g001860, Csa11g015050, Csa11g015600, Csa12g022290, Csa15g055550, Csa15g058660, Csa16g002600, Csa16g009190,
Csa17g063490, Csa18g002000, Csa18g025020, Csa18g032580, Csa20g005270
